Lipids in Novosphingobium lentum NBRC 107847
Subsystem of EMBL GEMs Novosphingobium lentum NBRC 107847, a genome-scale metabolic model of Novosphingobium lentum NBRC 107847. It holds 5 reactions and 4 genes.
The model file names no subsystems; reactions are grouped by the subsystem or pathway that their identifiers have in BiGG, VMH, KEGG or MetaCyc, so a group may be only a fragment of its pathway.

- Acetyl-CoA + Decanoyl CoA ⇌ 3-Oxododecanoyl-CoA + CoA in the cytosol. Acetyl CoA C acyltransferase  decanoyl CoA (EC 2.3.1.16), encoded by WP_068073925.1.
- Acetyl-CoA + Dodecanoyl CoA n C120CoA ⇌ 3-Oxotetradecanoyl-CoA + CoA in the cytosol. Acetyl CoA C acyltransferase  dodecanoyl CoA, encoded by WP_068073925.1.
- O2 + 2 2-Methylbutanoyl-CoA → 2 H2O + 2 Trans-2-Methylbut-2-enoyl-CoA in the cytosol. Acyl CoA dehydrogenase  2 methylbutnoyl CoA (EC 1.3.99.2), encoded by WP_068071050.1 or WP_084355745.1.
- NAD+ + Decanoyl CoA ⇌ Trans-Dec-2-enoyl-CoA + H+ + NADH in the cytosol. Acyl CoA dehydrogenase  decanoyl CoA (EC 1.1.1, 1.3.99.3), encoded by WP_068078104.1.
- NAD+ + Dodecanoyl CoA n C120CoA ⇌ H+ + NADH + Trans Dodec 2 enoyl CoA in the cytosol. Acyl CoA dehydrogenase  dodecanoyl CoA, encoded by WP_068078104.1.